A KEGG organism pathway
Organism: Typha angustifolia (narrow-leaf cattail) (Eukaryotes > Plants > Monocots > Cattail family)
Genes are placed on KEGG's reference pathway by orthology. The organism may not use every step.
Only part of this genome's gene assignments is listed here.

Genes:
  140775496: elongation factor 1-alpha-like [K03231]
  140766536: 60S ribosomal export protein NMD3 [K07562]
  140769192: GTP-binding nuclear protein Ran-A1-like [K07936]
  140759856: nucleoprotein TPR [K09291]
  140772815: apoptotic chromatin condensation inducer in the nucleus [K12875]
  140763440: protein mago nashi [K12877]
  140763341: THO complex subunit 1 [K12878]
  140768506: THO complex subunit 2 [K12879]
  140771645: THO complex subunit 3 [K12880]
  140775597: THO complex subunit 4B-like [K12881]
  140775979: nuclear cap-binding protein subunit 1 [K12882]
  140764758: nuclear cap-binding protein subunit 2 [K12883]
  140775765: eukaryotic initiation factor 4A-III homolog A-like [K13025; EC 5.6.2.7]
  140774882: pinin [K13114]
  140765969: snurportin-1 [K13151]
  140759996: THO complex subunit 5 [K13174]
  140779655: THO complex subunit 6 [K13175]
  140776744: THO complex subunit 7 [K13176]
  140773338: exportin-T [K14288]
  140760949: exportin-5 [K14289]
  140774726: phosphorylated adapter RNA export protein [K14291]
  140773759: partner of Y14 and mago [K14294]
  140761451: nuclear pore complex protein NUP98A-like isoform X1 [K14297]
  140773449: nuclear pore complex protein NUP96 [K14297]
  140775345: nuclear pore complex protein NUP98A isoform X1 [K14297]
  140758050: nucleoporin SEH1 [K14299]
  140758842: nuclear pore complex protein Nup133 [K14300]
  140760920: nuclear pore complex protein Nup107 [K14301]
  140777869: nuclear pore complex protein Nup160 [K14303]
  140764864: nuclear pore complex protein Nup85 [K14304]
  140772135: nuclear pore complex protein Nup43 [K14305]
  140776046: nuclear pore complex protein Nup62 [K14306]
  140759795: nucleoporin p58/p45 [K14307]
  140758461: nuclear pore complex protein Nup54 [K14308]
  140764320: nuclear pore complex protein Nup93 [K14309]
  140768271: nuclear pore complex protein Nup205 [K14310]
  140760869: nuclear pore complex protein Nup188 [K14311]
  140773516: nuclear pore complex protein Nup155 [K14312]
  140768083: nuclear pore complex protein Nup210 [K14314]
  140762803: nucleoporin NDC1 [K14315]
  140765310: nuclear pore complex protein Nup214 [K14317]
  140771688: nuclear pore complex protein Nup88 [K14318]
  140775453: aladin [K14320]
  140774606: nucleoporin-like protein 2 [K14321]
  140776839: histone deacetylase complex subunit SAP18 [K14324]
  140780165: RNA-binding protein with serine-rich domain 1 [K14325]
  140767512: regulator of nonsense transcripts 1 [K14326; EC 5.6.2.5, 5.6.2.3]
  140763769: regulator of nonsense transcripts 2 [K14327]
  140764554: exportin-2 (importin alpha re-exporter) [K18423]
  140764225: exportin-7 [K18460]
  140779436: ATP-dependent RNA helicase DDX19/DBP5 [K18655; EC 5.6.2.7]
  140758515: nucleoporin GLE1 [K18723]
  140773484: importin-4 [K20221]
  140773233: importin-5 [K20222]
  140779707: importin-7 [K20223]
  140774192: importin-9 [K20224]
  140765663: transmembrane protein 33 [K20724]
  140775852: importin-11 [K25201]
  140766687: exportin-4 [K25203]

The pathway described above: Nucleocytoplasmic transport - Typha angustifolia (narrow-leaf cattail)
KEGG pathway tang03013
Class: Genetic Information Processing > Translation
